Organism: Leeuwenhoekiella aequorea. Proteins placed by automatic annotation (unreviewed entries).

Sub-pathway: IMP from 5-formamido-1-(5-phospho-D-ribosyl)imidazole-4-carboxamide
Step 1 of 1: IMP cyclohydrolase (EC 3.5.4.10); phosphoribosylaminoimidazolecarboxamide formyltransferase (EC 2.1.2.3). Genes: purH (DSM00_1935, A0A4Q0P8J6)
  IMP + H2O = 5-formamido-1-(5-phospho-D-ribosyl)imidazole-4-carboxamide [RHEA:18445]
  (6R)-10-formyltetrahydrofolate + 5-amino-1-(5-phospho-beta-D-ribosyl)imidazole-4-carboxamide = 5-formamido-1-(5-phospho-D-ribosyl)imidazole-4-carboxamide + (6S)-5,6,7,8-tetrahydrofolate [RHEA:22192]

Sub-pathway: N(1)-(5-phospho-D-ribosyl)glycinamide from 5-phospho-alpha-D-ribose 1-diphosphate
Step 2 of 2: phosphoribosylamine--glycine ligase (EC 6.3.4.13). Genes: purD (DSM00_145, A0A4Q0PC69)
  5-phospho-beta-D-ribosylamine + glycine + ATP = N(1)-(5-phospho-beta-D-ribosyl)glycinamide + ADP + phosphate + H(+) [RHEA:17453]

Sub-pathway: N(2)-formyl-N(1)-(5-phospho-D-ribosyl)glycinamide from N(1)-(5-phospho-D-ribosyl)glycinamide (10-formyl THF route)
Step 1 of 1: phosphoribosylglycinamide formyltransferase 1 (EC 2.1.2.2). Genes: purN (DSM00_15, A0A4Q0PC74)
  N(1)-(5-phospho-beta-D-ribosyl)glycinamide + (6R)-10-formyltetrahydrofolate = N(2)-formyl-N(1)-(5-phospho-beta-D-ribosyl)glycinamide + (6S)-5,6,7,8-tetrahydrofolate + H(+) [RHEA:15053]

Sub-pathway: 5-amino-1-(5-phospho-D-ribosyl)imidazole from N(2)-formyl-N(1)-(5-phospho-D-ribosyl)glycinamide
Step 1 of 2: phosphoribosylformylglycinamidine synthase (EC 6.3.5.3). Genes: purL (DSM00_1307, A0A4Q0PAV2)
  N(2)-formyl-N(1)-(5-phospho-beta-D-ribosyl)glycinamide + L-glutamine + ATP + H2O = 2-formamido-N(1)-(5-O-phospho-beta-D-ribosyl)acetamidine + L-glutamate + ADP + phosphate + H(+) [RHEA:17129]
Step 2 of 2: phosphoribosylformylglycinamidine cyclo-ligase (EC 6.3.3.1). Genes: DSM00_1673 (A0A4Q0P7A6)
  2-formamido-N(1)-(5-O-phospho-beta-D-ribosyl)acetamidine + ATP = 5-amino-1-(5-phospho-beta-D-ribosyl)imidazole + ADP + phosphate + H(+) [RHEA:23032]

Sub-pathway: 5-amino-1-(5-phospho-D-ribosyl)imidazole-4-carboxylate from 5-amino-1-(5-phospho-D-ribosyl)imidazole (N5-CAIR route)
Step 1 of 2: 5-(carboxyamino)imidazole ribonucleotide synthase (EC 6.3.4.18). Genes: purK (DSM00_1810, A0A4Q0P8M6)
  5-amino-1-(5-phospho-beta-D-ribosyl)imidazole + hydrogencarbonate + ATP = 5-carboxyamino-1-(5-phospho-D-ribosyl)imidazole + ADP + phosphate + 2 H(+) [RHEA:19317]
Step 2 of 2: 5-(carboxyamino)imidazole ribonucleotide mutase (EC 5.4.99.18). Genes: purE (DSM00_1811, A0A4Q0PA30)
  5-carboxyamino-1-(5-phospho-D-ribosyl)imidazole + H(+) = 5-amino-1-(5-phospho-D-ribosyl)imidazole-4-carboxylate [RHEA:13193]

Sub-pathway: 5-amino-1-(5-phospho-D-ribosyl)imidazole-4-carboxamide from 5-amino-1-(5-phospho-D-ribosyl)imidazole-4-carboxylate
Step 1 of 2: phosphoribosylaminoimidazolesuccinocarboxamide synthase (EC 6.3.2.6). Genes: purC (DSM00_865, A0A4Q0P967)
  5-amino-1-(5-phospho-D-ribosyl)imidazole-4-carboxylate + L-aspartate + ATP = (2S)-2-[5-amino-1-(5-phospho-beta-D-ribosyl)imidazole-4-carboxamido]succinate + ADP + phosphate + 2 H(+) [RHEA:22628]
Step 2 of 2: adenylosuccinate lyase (EC 4.3.2.2). Genes: DSM00_1389 (A0A4Q0PAI2)
  (2S)-2-[5-amino-1-(5-phospho-beta-D-ribosyl)imidazole-4-carboxamido]succinate = 5-amino-1-(5-phospho-beta-D-ribosyl)imidazole-4-carboxamide + fumarate [RHEA:23920]
  N(6)-(1,2-dicarboxyethyl)-AMP = fumarate + AMP [RHEA:16853]

Sub-pathway: formate from 10-formyl-5,6,7,8-tetrahydrofolate
Step 1 of 1: formyltetrahydrofolate deformylase (EC 3.5.1.10). Genes: purU (DSM00_586, A0A4Q0PD56)
  (6R)-10-formyltetrahydrofolate + H2O = (6S)-5,6,7,8-tetrahydrofolate + formate + H(+) [RHEA:19833]

Pathway: IMP biosynthesis via de novo pathway (purine metabolism) in Leeuwenhoekiella aequorea.
